Pathway: Streptomycin biosynthesis - Rhizobiales bacterium NRL2
KEGG pathway rbm00521
Organism: Rhizobiales bacterium NRL2 (Prokaryotes > Bacteria > Alphaproteobacteria > unclassified Rhizobiales)
Projected from a reference pathway through KEGG orthologs, so not all of it need apply to this organism.
Class: Metabolism > Biosynthesis of other secondary metabolites

## dTDP-L-Rha biosynthesis, Glc-1P => dTDP-L-Rha (module M00793, complete in this genome)
(1) D-Glucose 1-phosphate => dTDP-glucose. dTTP + D-Glucose 1-phosphate <=> Diphosphate + dTDP-glucose (R02328, EC 2.7.7.24). Catalysed by glucose-1-phosphate thymidylyltransferase: TEF_00475, TEF_03910.
(2) dTDP-glucose => dTDP-4-oxo-6-deoxy-D-glucose. dTDP-glucose <=> dTDP-4-oxo-6-deoxy-D-glucose + H2O (R06513, EC 4.2.1.46). Catalysed by dTDP-glucose 4,6-dehydratase: TEF_00465, TEF_03905.
(3) dTDP-4-oxo-6-deoxy-D-glucose <=> dTDP-4-dehydro-beta-L-rhamnose (R06514, EC 5.1.3.13). Catalysed by dTDP-4-dehydrorhamnose 3,5-epimerase: TEF_00460, TEF_03900.
(4) dTDP-4-dehydro-beta-L-rhamnose => dTDP-L-rhamnose. dTDP-L-rhamnose + NADP+ <=> dTDP-4-dehydro-beta-L-rhamnose + NADPH + H+ (R02777, EC 1.1.1.133). Catalysed by dTDP-4-dehydrorhamnose reductase: TEF_00470.

## Further reactions
1D-myo-Inositol 3-phosphate => myo-Inositol. 1D-myo-Inositol 3-phosphate + H2O <=> myo-Inositol + Orthophosphate (R01187, EC 3.1.3.25). Catalysed by myo-inositol-1(or 4)-monophosphatase: TEF_19135, TEF_01925.

## Modules complete in this genome
dTDP-L-Rha biosynthesis, Glc-1P => dTDP-L-Rha (M00793)
